Organism: Candidatus Sumerlaea chitinivorans, genome GCA_003290465.1 (Other_Bacteria); 9 of 18 orthologous groups of one pathway present.

- GpsA, Glycerol-3-phosphate dehydrogenase (COG0240; EC 1.1.1.94): BRCON_0707 (AXA35484.1, 336 aa)
  (1) sn-glycerol 3-phosphate + NAD(+) = dihydroxyacetone phosphate + NADH + H(+). (2) sn-glycerol 3-phosphate + NADP(+) = dihydroxyacetone phosphate + NADPH + H(+)
- Idi, Isopentenyldiphosphate isomerase (COG1443; EC 5.3.3.2): BRCON_0506 (AXA35283.1, 182 aa)
  isopentenyl diphosphate = dimethylallyl diphosphate
- Dxr, 1-deoxy-D-xylulose 5-phosphate reductoisomerase (COG0743; EC 1.1.1.267): BRCON_2415 (AXA37185.1, 399 aa)
  2-C-methyl-D-erythritol 4-phosphate + NADP(+) = 1-deoxy-D-xylulose 5-phosphate + NADPH + H(+)
- IspA, Geranylgeranyl pyrophosphate synthase (COG0142; EC 2.5.1.10): BRCON_0599 (AXA35376.1, 342 aa), BRCON_2485 (AXA37242.1, 327 aa)
  isopentenyl diphosphate + (2E)-geranyl diphosphate = (2E,6E)-farnesyl diphosphate + diphosphate
- IspD, 2-C-methyl-D-erythritol 4-phosphate cytidylyltransferase (COG1211; EC 2.7.7.60): BRCON_1020 (AXA35797.1, 248 aa)
  2-C-methyl-D-erythritol 4-phosphate + CTP + H(+) = 4-CDP-2-C-methyl-D-erythritol + diphosphate
- IspE, 4-diphosphocytidyl-2-C-methyl-D-erythritol 2-phosphate synthase (COG1947; EC 2.7.1.148): BRCON_1660 (AXA36437.1, 300 aa)
  4-CDP-2-C-methyl-D-erythritol + ATP = 4-CDP-2-C-methyl-D-erythritol 2-phosphate + ADP + H(+)
- IspF, 2-C-methyl-D-erythritol 2,4-cyclodiphosphate synthase (COG0245; EC 4.6.1.12): BRCON_1348 (AXA36125.1, 166 aa)
  4-CDP-2-C-methyl-D-erythritol 2-phosphate = 2-C-methyl-D-erythritol 2,4-cyclic diphosphate + CMP
- IspG, 4-hydroxy-3-methylbut-2-enyl diphosphate synthase IspG/GcpE (COG0821; EC 1.17.7.1;EC 1.17.7.3): BRCON_0008 (AXA34785.1, 384 aa)
  (2E)-4-hydroxy-3-methylbut-2-enyl diphosphate + 2 oxidized [2Fe-2S]-[ferredoxin] + H2O = 2-C-methyl-D-erythritol 2,4-cyclic diphosphate + 2 reduced [2Fe-2S]-[ferredoxin] + H(+); (2E)-4-hydroxy-3-methylbut-2-enyl diphosphate + oxidized [flavodoxin] + H2O + 2 H(+) = 2-C-methyl-D-erythritol 2,4-cyclic diphosphate + reduced [flavodoxin]
- IspH, 4-Hydroxy-3-methylbut-2-enyl diphosphate reductase IspH (COG0761; EC 1.17.7.4): BRCON_2182 (AXA36959.1, 447 aa)
  (1) isopentenyl diphosphate + 2 oxidized [2Fe-2S]-[ferredoxin] + H2O = (2E)-4-hydroxy-3-methylbut-2-enyl diphosphate + 2 reduced [2Fe-2S]-[ferredoxin] + 2 H(+). (2) dimethylallyl diphosphate + 2 oxidized [2Fe-2S]-[ferredoxin] + H2O = (2E)-4-hydroxy-3-methylbut-2-enyl diphosphate + 2 reduced [2Fe-2S]-[ferredoxin] + 2 H(+)
Not found in this genome: GlpA (COG0578), DAK1 (COG2376), GldA (COG0371), PksG (COG3425), HMG1 (COG1257), ERG12 (COG1577), ERG8 (COG3890), MVD1 (COG3407), LldD (COG1304)

Pathway or system: Isoprenoid biosynthesis.
